Peptidoglycan biosynthesis in Acinetobacter schindleri NIPH 900

Class: Cell wall biogenesis. Proteins placed by automatic annotation (unreviewed entries).

Member: D-alanine--D-alanine ligase (EC 6.3.2.4). Genes: ddl (F965_01126, N8Y302)
  2 D-alanine + ATP = D-alanyl-D-alanine + ADP + phosphate + H(+) [RHEA:11224]
Member: UDP-N-acetylmuramate dehydrogenase (EC 1.3.1.98). Genes: murB (F965_02105, N8XUM2)
  UDP-N-acetyl-alpha-D-muramate + NADP(+) = UDP-N-acetyl-3-O-(1-carboxyvinyl)-alpha-D-glucosamine + NADPH + H(+) [RHEA:12248]
Member: glutamate racemase (EC 5.1.1.3). Genes: murI (F965_00939, N8Y3G0)
  L-glutamate = D-glutamate [RHEA:12813]
Member: UDP-N-acetylmuramoyl-L-alanine--D-glutamate ligase (EC 6.3.2.9). Genes: murD (F965_02812, N8WJH2)
  UDP-N-acetyl-alpha-D-muramoyl-L-alanine + D-glutamate + ATP = UDP-N-acetyl-alpha-D-muramoyl-L-alanyl-D-glutamate + ADP + phosphate + H(+) [RHEA:16429]
Member: UDP-N-acetylglucosamine 1-carboxyvinyltransferase (EC 2.5.1.7). Genes: murA (F965_01440, N8WML0)
  phosphoenolpyruvate + UDP-N-acetyl-alpha-D-glucosamine = UDP-N-acetyl-3-O-(1-carboxyvinyl)-alpha-D-glucosamine + phosphate [RHEA:18681]
Member: UDP-N-acetylmuramate--L-alanine ligase (EC 6.3.2.8). Genes: murC (F965_01127, N8XYA7)
  UDP-N-acetyl-alpha-D-muramate + L-alanine + ATP = UDP-N-acetyl-alpha-D-muramoyl-L-alanine + ADP + phosphate + H(+) [RHEA:23372]
Member: UDP-N-acetylmuramoyl-L-alanyl-D-glutamate--2,6-diaminopimelate ligase (EC 6.3.2.13). Genes: murE (F965_02754, N8WJP5)
  UDP-N-acetyl-alpha-D-muramoyl-L-alanyl-D-glutamate + meso-2,6-diaminopimelate + ATP = UDP-N-acetyl-alpha-D-muramoyl-L-alanyl-gamma-D-glutamyl-meso-2,6-diaminopimelate + ADP + phosphate + H(+) [RHEA:23676]
Member: peptidoglycan glycosyltransferase (EC 2.4.99.28). Genes: F965_02750 (N8WJC0), ftsW (F965_02811, N8WJU0), F965_01940 (N8WME2), mrdB (F965_02179, N8XZJ8), mtgA (F965_03120, U3H202)
  [GlcNAc-(1->4)-Mur2Ac(oyl-L-Ala-gamma-D-Glu-L-Lys-D-Ala-D-Ala)](n)-di-trans,octa-cis-undecaprenyl diphosphate + beta-D-GlcNAc-(1->4)-Mur2Ac(oyl-L-Ala-gamma-D-Glu-L-Lys-D-Ala-D-Ala)-di-trans,octa-cis-undecaprenyl diphosphate = [GlcNAc-(1->4)-Mur2Ac(oyl-L-Ala-gamma-D-Glu-L-Lys-D-Ala-D-Ala)](n+1)-di-trans,octa-cis-undecaprenyl diphosphate + di-trans,octa-cis-undecaprenyl diphosphate + H(+) [RHEA:23708]
Member: UDP-N-acetylmuramoyl-tripeptide--D-alanyl-D-alanine ligase (EC 6.3.2.10). Genes: murF (F965_02753, N8XYQ8)
  D-alanyl-D-alanine + UDP-N-acetyl-alpha-D-muramoyl-L-alanyl-gamma-D-glutamyl-meso-2,6-diaminopimelate + ATP = UDP-N-acetyl-alpha-D-muramoyl-L-alanyl-gamma-D-glutamyl-meso-2,6-diaminopimeloyl-D-alanyl-D-alanine + ADP + phosphate + H(+) [RHEA:28374]
Member: phospho-N-acetylmuramoyl-pentapeptide-transferase (EC 2.7.8.13). Genes: mraY (F965_02752, N8XT21)
  UDP-N-acetyl-alpha-D-muramoyl-L-alanyl-gamma-D-glutamyl-meso-2,6-diaminopimeloyl-D-alanyl-D-alanine + di-trans,octa-cis-undecaprenyl phosphate = di-trans,octa-cis-undecaprenyl diphospho-N-acetyl-alpha-D-muramoyl-L-alanyl-D-glutamyl-meso-2,6-diaminopimeloyl-D-alanyl-D-alanine + UMP [RHEA:28386]
Member: undecaprenyldiphospho-muramoylpentapeptide beta-N-acetylglucosaminyltransferase (EC 2.4.1.227). Genes: murG (F965_01128, N8Y408)
  di-trans,octa-cis-undecaprenyl diphospho-N-acetyl-alpha-D-muramoyl-L-alanyl-D-glutamyl-meso-2,6-diaminopimeloyl-D-alanyl-D-alanine + UDP-N-acetyl-alpha-D-glucosamine = di-trans,octa-cis-undecaprenyl diphospho-[N-acetyl-alpha-D-glucosaminyl-(1->4)]-N-acetyl-alpha-D-muramoyl-L-alanyl-D-glutamyl-meso-2,6-diaminopimeloyl-D-alanyl-D-alanine + UDP + H(+) [RHEA:31227]
Other members. Genes: F965_02894 (N8WIF2), F965_02972 (N8WJ12), ftsI (F965_02755, N8WJC2), murJ (F965_01205, N8WPU4), mrdA (F965_03057, N8XRB3), F965_01610 (N8XV97)
